Organism: Allobogoriella caseilytica. Proteins placed by automatic annotation (unreviewed entries).

Member: thymidylate synthase (FAD) (EC 2.1.1.148). Genes: thyX (EDD31_0567, A0A3N2BAC1)
  dUMP + (6R)-5,10-methylene-5,6,7,8-tetrahydrofolate + NADPH + H(+) = dTMP + (6S)-5,6,7,8-tetrahydrofolate + NADP(+) [RHEA:29043]

Pathway: dTTP biosynthesis (pyrimidine metabolism) in Allobogoriella caseilytica.
